Tetrahydrofolate interconversion in Dictyoglomus thermophilum H-6-12

Class: One-carbon metabolism. Proteins placed by automatic annotation (unreviewed entries).

Member: methylenetetrahydrofolate reductase (NADH) (EC 1.5.1.54); methylenetetrahydrofolate reductase [NAD(P)H] (EC 1.5.1.20). Genes: DICTH_1524 (B5YA71)
  (6S)-5-methyl-5,6,7,8-tetrahydrofolate + NAD(+) = (6R)-5,10-methylene-5,6,7,8-tetrahydrofolate + NADH + H(+) [RHEA:19821]
Member: formate--tetrahydrofolate ligase (EC 6.3.4.3). Genes: fhs (DICTH_1527, B5YA74)
  (6S)-5,6,7,8-tetrahydrofolate + formate + ATP = (6R)-10-formyltetrahydrofolate + ADP + phosphate [RHEA:20221]
